# Pyruvate metabolism - Akkermansia biwaensis
KEGG pathway abiw00620
Organism: Akkermansia biwaensis (Prokaryotes > Bacteria > Verrucomicrobiota > Akkermansia)
Projected from a reference pathway through KEGG orthologs, so not all of it need apply to this organism.
Class: Metabolism > Carbohydrate metabolism

## Pyruvate oxidation, pyruvate => acetyl-CoA (module M00307, complete in this genome)
1) Pyruvate + Thiamin diphosphate => 2-(alpha-Hydroxyethyl)thiamine diphosphate. Reaction R00014. No gene is listed for this step.
2) 2-(alpha-Hydroxyethyl)thiamine diphosphate + Enzyme N6-(lipoyl)lysine => [Dihydrolipoyllysine-residue acetyltransferase] S-acetyldihydrolipoyllysine + Thiamin diphosphate. Reaction R03270. No gene is listed for this step.
3) [Dihydrolipoyllysine-residue acetyltransferase] S-acetyldihydrolipoyllysine <=> Acetyl-CoA + Enzyme N6-(dihydrolipoyl)lysine. Reaction R02569. No gene is listed for this step.
Alternative to steps 1-3: Pyruvate => Acetyl-CoA. Pyruvate + CoA + NAD+ <=> Acetyl-CoA + CO2 + NADH + H+ (R00209, EC 1.2.1.104). Catalysed by dihydrolipoyl dehydrogenase: lpdA2 (Abiwalacus_00450). Alternatively: 2 Reduced ferredoxin + Acetyl-CoA + CO2 + 2 H+ <=> 2 Oxidized ferredoxin + Pyruvate + CoA (R01196, EC 1.2.7.1). Catalysed by pyruvate-ferredoxin/flavodoxin oxidoreductase: Abiwalacus_10000. Alternatively: Pyruvate + CoA + Oxidized flavodoxin <=> Acetyl-CoA + CO2 + Reduced flavodoxin (R10866, EC 1.2.8.1). Catalysed by pyruvate-ferredoxin/flavodoxin oxidoreductase: Abiwalacus_10000.
4) Enzyme N6-(dihydrolipoyl)lysine <=> Enzyme N6-(lipoyl)lysine. Enzyme N6-(dihydrolipoyl)lysine + NAD+ <=> Enzyme N6-(lipoyl)lysine + NADH + H+ (R07618, EC 1.8.1.4). Catalysed by dihydrolipoyl dehydrogenase: lpdA2.

## CAM (Crassulacean acid metabolism), light (module M00169, complete in this genome)
1) (S)-Malate <=> Pyruvate + CO2. (S)-Malate + NADP+ <=> Pyruvate + CO2 + NADPH + H+ (R00216, EC 1.1.1.40). Catalysed by malate dehydrogenase (oxaloacetate-decarboxylating)(NADP+): Abiwalacus_21540.
2) Pyruvate <=> Phosphoenolpyruvate. ATP + Pyruvate + Orthophosphate <=> AMP + Phosphoenolpyruvate + Diphosphate (R00206, EC 2.7.9.1). Catalysed by pyruvate, orthophosphate dikinase: ppd (Abiwalacus_23740).

## Further reactions
Acetyl-CoA <=> Acetyl phosphate. Acetyl-CoA + Orthophosphate <=> CoA + Acetyl phosphate (R00230, EC 2.3.1.8). Catalysed by phosphate acetyltransferase: pta (Abiwalacus_03500).
Oxaloacetate <=> (S)-Malate. (S)-Malate + NAD+ <=> Oxaloacetate + NADH + H+ (R00342, EC 1.1.1.37). Catalysed by malate dehydrogenase: mdh (Abiwalacus_03430).
Phosphoenolpyruvate => Pyruvate. ATP + Pyruvate <=> ADP + Phosphoenolpyruvate (R00200, EC 2.7.1.40). Catalysed by pyruvate kinase: pykF (Abiwalacus_14210).
Acetyl-CoA + Formate <=> Pyruvate. Acetyl-CoA + Formate <=> CoA + Pyruvate (R00212, EC 2.3.1.54). Catalysed by formate C-acetyltransferase: plfB (Abiwalacus_02150).
Pyruvate => Oxaloacetate. ATP + Pyruvate + HCO3- <=> ADP + Orthophosphate + Oxaloacetate (R00344, EC 6.4.1.1). Catalysed by pyruvate carboxylase subunit B: Abiwalacus_19530.
Pyruvate => Acetate. Pyruvate + Ubiquinone + H2O <=> Acetate + Ubiquinol + CO2 (R03145, EC 1.2.5.1). Catalysed by pyruvate dehydrogenase (quinone): Abiwalacus_16920.
Acetyl-CoA => alpha-Isopropylmalate. alpha-Isopropylmalate + CoA <=> Acetyl-CoA + 3-Methyl-2-oxobutanoic acid + H2O (R01213, EC 2.3.3.13). Catalysed by 2-isopropylmalate synthase: leuA (Abiwalacus_18720), Abiwalacus_18880, Abiwalacus_19400.
(R)-Lactate <=> Pyruvate. (R)-Lactate + NAD+ <=> Pyruvate + NADH + H+ (R00704, EC 1.1.1.28). Catalysed by D-lactate dehydrogenase: Abiwalacus_10290.
Phosphoenolpyruvate => Pyruvate. Nucleoside triphosphate + Pyruvate <=> NDP + Phosphoenolpyruvate (R02320, EC 2.7.1.40). Catalysed by pyruvate kinase: pykF.
Oxaloacetate <=> Phosphoenolpyruvate. GTP + Oxaloacetate <=> GDP + Phosphoenolpyruvate + CO2 (R00431, EC 4.1.1.32). Catalysed by phosphoenolpyruvate carboxykinase (GTP): pckG (Abiwalacus_16230).
Oxaloacetate <=> Phosphoenolpyruvate. ITP + Oxaloacetate <=> IDP + Phosphoenolpyruvate + CO2 (R00726, EC 4.1.1.32). Catalysed by phosphoenolpyruvate carboxykinase (GTP): pckG.
Oxaloacetate => Pyruvate. Oxaloacetate + 2 Sodium cation <=> Pyruvate + CO2 + 2 Sodium cation (R12212, EC 7.2.4.2). Catalysed by carboxybiotin decarboxylase: Abiwalacus_17010.
(S)-Malate <=> Fumarate. (S)-Malate <=> Fumarate + H2O (R01082, EC 4.2.1.2). Catalysed by fumarate hydratase, class I: Abiwalacus_21270.
(R)-S-Lactoylglutathione => (R)-Lactate. (R)-S-Lactoylglutathione + H2O <=> Glutathione + (R)-Lactate (R01736, EC 3.1.2.6). Catalysed by hydroxyacylglutathione hydrolase: Abiwalacus_23500.

## Modules complete in this genome
Pyruvate oxidation, pyruvate => acetyl-CoA (M00307)
CAM (Crassulacean acid metabolism), light (M00169)
